One subsystem of EMBL GEMs Arcobacter lekithochrous LFT 1 7, a genome-scale metabolic model of Arcobacter lekithochrous LFT 1 7: 12 reactions and 11 genes.
The model file names no subsystems; reactions are grouped by the subsystem or pathway that their identifiers have in BiGG, VMH, KEGG or MetaCyc, so a group may be only a fragment of its pathway.

reaction | equation | compartment | EC | gene rule | PMID
Arginase | L-Arginine + H2O -> Urea + L Ornithine | cytosol | 3.5.3.1 | WP_071625593.1 | -
Ornithine carbamoyltransferase | Carbamoyl phosphate + L Ornithine <-> L-Citrulline + H+ + Phosphate | cytosol | 2.1.3.3 | WP_071625488.1 | -
Ornithine transacetylase | N2-Acetyl-L-ornithine + L-Glutamate <-> N-Acetyl-L-glutamate + L Ornithine | cytosol | 2.3.1.35 | WP_071628112.1 | -
Dihydroxy acid dehydratase  2 3 dihydroxy 3 methylpentanoate | (R)-2,3-Dihydroxy-3-methylpentanoate -> H2O + R 2 Oxo 3 methylpentanoate | cytosol | - | WP_071628238.1 | -
Isoleucine dehydrogenase | H2O + L-Isoleucine + NAD+ <-> H+ + NADH + Ammonium + R 2 Oxo 3 methylpentanoate | cytosol | 1.4.1.20, 1.4.1.9 | - | -
Imidazole glycerol 3 phosphate synthase | L-Glutamine + 5-[(5-phospho-1-deoxyribulos-1-ylamino)methylideneamino]-1-(5-phosphoribosyl)imidazole-4-carboxamide -> 5-Amino-1-(5-Phospho-D-ribosyl)imidazole-4-carboxamide + D-erythro-1-(Imidazol-4-yl)glycerol 3-phosphate + L-Glutamate + 2 H+ | cytosol | 2.4.2.-, 4.1.3.-, 4.3.2. | WP_071626636.1 | -
Histidinol phosphate transaminase | L-Glutamate + 3-(Imidazol-4-yl)-2-oxopropyl phosphate -> 2-Oxoglutarate + H+ + L-Histidinol phosphate | cytosol | 2.6.1.9 | WP_071626170.1 or WP_071627909.1 | -
Phosphoribosyl AMP cyclohydrolase | H+ + H2O + 1-(5-Phosphoribosyl)-AMP -> 1-(5-Phosphoribosyl)-5-[(5-phosphoribosylamino)methylideneamino]imidazole-4-carboxamide | cytosol | 3.5.4.19 | WP_071626698.1 | -
PSP D | H2O + D-O-Phosphoserine -> Phosphate + D-Serine | cytosol | 3.1.3.3 | WP_071627490.1 | -
Tryptophanase  L cysteine | L-Cysteine + H2O -> H+ + Hydrogen sulfide + Ammonium + Pyruvate | cytosol | 4.4.1.1, 4.4.1.28, 4.4.1.8 | WP_071627386.1 | -
L methionine S oxide reductase  trdrd | Reduced thioredoxin + L Methionine S oxide -> H2O + L-Methionine + Oxidized thioredoxin | cytosol | 1.8.4.13, 1.8.4.14 | WP_071627054.1 | -
L methionine S oxide reductase  H2O2 | Hydrogen peroxide + L-Methionine -> H2O + L Methionine S oxide | cytosol | - | WP_071627054.1 | -

Genes: WP_071625593.1, WP_071628238.1, WP_071626170.1, WP_071627909.1, WP_071626636.1, WP_071627054.1, WP_071625488.1, WP_071628112.1, WP_071626698.1, WP_071627490.1, WP_071627386.1

Subsystem: Amino acids and related molecules